palmitate biosynthesis II (bacteria and plants)

Organism: Zea mays B97
Source: MaizeGDB_E2P2_B97 E2P2 pathway table (computationally predicted pathway/genome database)

Identifier: PWY-5971
Synonyms: palmitate biosynthesis II (bacteria and plant cytoplasm)
Pathway class: Palmitate Biosynthesis
Linked pathways: an acetoacetyl-[acp] -> fatty acid biosynthesis initiation I; an octanoyl-[acp] -> lipoate biosynthesis and incorporation I; a (2E)-dec-2-enoyl-[acp] -> (5Z)-dodecenoate biosynthesis I; a (3R)-3-hydroxytetradecanoyl-[acp] -> lipid IVA biosynthesis
Evidence in the reference record: experimental

Summary (from the reference record of this pathway):
Palmitate is one of the most common saturated fatty acids found in animals and plants. It was discovered by Edmond Frémy in 1840 in saponified palm oil, of which it is a major component, and was named "palmitique". Palmitate is synthesized by stepwise condensation of C2 units to a growing acyl chain. Each elongation cycle results in the addition of two carbons to the acyl chain, and consists of four separate reactions. The first step is the condensation of a C2 unit with the nascent [acp]-bound acyl, forming a beta-ketoacyl-[acp] and CO2. This step is followed by reduction to a (3R)-3-hydroxyacyl-[acp], dehydration to a trans-delta2-enoyl-acyl-[acp], and a final reduction to form the elongated fatty acid-[acp]. This chain of event repeats itself several times, until the final product, palmitoyl-[acp], is formed. In plants, condensing enzyme KASI catalyzes the elongation cycle from C4 to C16 carbon length, and uses malonyl-ACP as the donor of C2 units. On the other hand, animals and lower eukaryotes such as yeast use malonyl-CoA as the C2 donor. Palmitoyl-[acp] is further extended to stearoyl-[acp] (see stearate biosynthesis II (bacteria and plants)) by condensing enzyme KASII. Additional specific condensing enzymes are required for further chain elongation to synthesize very long chain fatty acids (see very long chain fatty acid biosynthesis I).

Reaction steps:
1. an acetoacetyl-[acp] + NADPH + H+ => a (3R)-3-hydroxybutanoyl-[acp] + NADP+ (EC 1.1.1.100; RXN-9514)
   no enzyme is linked to this step in the database
2. a (3R)-3-hydroxybutanoyl-[acp] => H2O + a (2E)-but-2-enoyl-[acp] (EC 4.2.1.59; 4.2.1.58-RXN)
   no enzyme is linked to this step in the database
3. a (2E)-but-2-enoyl-[acp] + NADH + H+ => a butanoyl-[acp] + NAD+ (EC 1.3.1.9; RXN-9657)
   enzyme: enoyl-[acyl-carrier-protein] reductase (NADH), encoded by Zm00018ab009350, Zm00018ab029880, Zm00018ab035670, Zm00018ab182390, Zm00018ab323260
4. a butanoyl-[acp] + a malonyl-[acp] + H+ => a 3-oxohexanoyl-[acp] + CO2 + a soluble [acyl-carrier protein] (EC 2.3.1.179, 2.3.1.41; RXN-9516)
   enzyme: beta-ketoacyl-[acyl-carrier-protein] synthase II, encoded by Zm00018ab112310, Zm00018ab343330, Zm00018ab411040
5. a 3-oxohexanoyl-[acp] + NADPH + H+ => a (3R)-3-hydroxyhexanoyl-[acp] + NADP+ (EC 1.1.1.100; RXN-9518)
   no enzyme is linked to this step in the database
6. a (3R)-3-hydroxyhexanoyl-[acp] => a (2E)-hex-2-enoyl-[acp] + H2O (EC 4.2.1.59; RXN-9520)
   no enzyme is linked to this step in the database
7. a (2E)-hex-2-enoyl-[acp] + NADH + H+ => a hexanoyl-[acp] + NAD+ (EC 1.3.1.9; RXN-9658)
   no enzyme is linked to this step in the database
8. a hexanoyl-[acp] + a malonyl-[acp] + H+ => a 3-oxooctanoyl-[acp] + CO2 + a soluble [acyl-carrier protein] (EC 2.3.1.179, 2.3.1.41; RXN-9523)
   no enzyme is linked to this step in the database
9. a 3-oxooctanoyl-[acp] + NADPH + H+ => a (3R)-3-hydroxyoctanoyl-[acp] + NADP+ (EC 1.1.1.100; RXN-9524)
   no enzyme is linked to this step in the database
10. a (3R)-3-hydroxyoctanoyl-[acp] => a (2E)-oct-2-enoyl-[acp] + H2O (EC 4.2.1.59; 4.2.1.59-RXN)
   no enzyme is linked to this step in the database
11. a (2E)-oct-2-enoyl-[acp] + NADH + H+ => an octanoyl-[acp] + NAD+ (EC 1.3.1.9; RXN-9659)
   no enzyme is linked to this step in the database
12. an octanoyl-[acp] + a malonyl-[acp] + H+ => a 3-oxodecanoyl-[acp] + CO2 + a soluble [acyl-carrier protein] (EC 2.3.1.179, 2.3.1.41; RXN-9527)
   no enzyme is linked to this step in the database
13. a 3-oxodecanoyl-[acp] + NADPH + H+ => a (3R)-3-hydroxydecanoyl-[acp] + NADP+ (EC 1.1.1.100; RXN-9528)
   no enzyme is linked to this step in the database
14. a (3R)-3-hydroxydecanoyl-[acp] => a (2E)-dec-2-enoyl-[acp] + H2O (EC 4.2.1.59; RXN-9655)
   no enzyme is linked to this step in the database
15. a (2E)-dec-2-enoyl-[acp] + NADH + H+ => a decanoyl-[acp] + NAD+ (EC 1.3.1.9; RXN-9660)
   no enzyme is linked to this step in the database
16. a decanoyl-[acp] + a malonyl-[acp] + H+ => a 3-oxododecanoyl-[acp] + CO2 + a soluble [acyl-carrier protein] (EC 2.3.1.179, 2.3.1.41; RXN-9531)
   no enzyme is linked to this step in the database
17. a 3-oxododecanoyl-[acp] + NADPH + H+ => a (3R)-3-hydroxydodecanoyl-[acp] + NADP+ (EC 1.1.1.100; RXN-9532)
   no enzyme is linked to this step in the database
18. a (3R)-3-hydroxydodecanoyl-[acp] => a (2E)-dodec-2-enoyl-[acp] + H2O (EC 4.2.1.59; RXN-9533)
   no enzyme is linked to this step in the database
19. a (2E)-dodec-2-enoyl-[acp] + NADH + H+ => a dodecanoyl-[acp] + NAD+ (EC 1.3.1.9; RXN-9661)
   no enzyme is linked to this step in the database
20. a dodecanoyl-[acp] + a malonyl-[acp] + H+ => a 3-oxotetradecanoyl-[acp] + CO2 + a soluble [acyl-carrier protein] (EC 2.3.1.41, 2.3.1.179; RXN-9535)
   no enzyme is linked to this step in the database
21. a 3-oxotetradecanoyl-[acp] + NADPH + H+ => a (3R)-3-hydroxytetradecanoyl-[acp] + NADP+ (EC 1.1.1.100; RXN-9536)
   no enzyme is linked to this step in the database
22. a (3R)-3-hydroxytetradecanoyl-[acp] => a (2E)-tetradec-2-enoyl-[acp] + H2O (EC 4.2.1.59; RXN-9537)
   no enzyme is linked to this step in the database
23. a (2E)-tetradec-2-enoyl-[acp] + NADH + H+ => a myristoyl-[acp] + NAD+ (EC 1.3.1.9; RXN-9662)
   no enzyme is linked to this step in the database
24. a myristoyl-[acp] + a malonyl-[acp] + H+ => a 3-oxohexadecanoyl-[acp] + CO2 + a soluble [acyl-carrier protein] (EC 2.3.1.179, 2.3.1.41; RXN-9539)
   no enzyme is linked to this step in the database
25. a 3-oxohexadecanoyl-[acp] + NADPH + H+ => a (3R)-3-hydroxyhexadecanoyl-[acp] + NADP+ (EC 1.1.1.100; RXN-9540)
   no enzyme is linked to this step in the database
26. a (3R)-3-hydroxyhexadecanoyl-[acp] => H2O + a (2E)-hexadec-2-enoyl-[acp] (EC 4.2.1.59; 4.2.1.61-RXN)
   no enzyme is linked to this step in the database
27. a (2E)-hexadec-2-enoyl-[acp] + NADH + H+ => a palmitoyl-[acp] + NAD+ (EC 1.3.1.9; RXN-9663)
   no enzyme is linked to this step in the database
28. a palmitoyl-[acp] + H2O => palmitate + a soluble [acyl-carrier protein] + H+ (EC 3.1.2.14; RXN-9549)
   enzyme: oleoyl-[acyl-carrier-protein] hydrolase, encoded by Zm00018ab024410, Zm00018ab024420, Zm00018ab097250, Zm00018ab104920, Zm00018ab192890, Zm00018ab283540, Zm00018ab290550, Zm00018ab315970, Zm00018ab332880, Zm00018ab333180, Zm00018ab395240, Zm00018ab403770, Zm00018ab454610, Zm00018ab454620
29. palmitate + coenzyme A + ATP => palmitoyl-CoA + diphosphate + AMP (EC 6.2.1.3; RXN-9623)
   enzyme: long-chain-fatty-acid--CoA ligase, encoded by Zm00018ab085230, Zm00018ab096150, Zm00018ab122200, Zm00018ab157380, Zm00018ab161810, Zm00018ab161970, Zm00018ab163380, Zm00018ab203550, Zm00018ab204310, Zm00018ab208570, Zm00018ab209640, Zm00018ab394360, Zm00018ab423900, Zm00018ab427150, Zm00018ab431250, Zm00018ab437580, Zm00018ab455500
30. a dodecanoyl-[acp] + H2O => a soluble [acyl-carrier protein] + laurate + H+ (EC 3.1.2.21; 3.1.2.21-RXN)
   no enzyme is linked to this step in the database
   follows step 19
31. laurate + coenzyme A + ATP => lauroyl-CoA + diphosphate + AMP (EC 6.2.1.2, 6.2.1.3; RXN-16393)
   no enzyme is linked to this step in the database

Genes (39): Zm00018ab009350, Zm00018ab029880, Zm00018ab035670, Zm00018ab182390, Zm00018ab323260, Zm00018ab112310, Zm00018ab343330, Zm00018ab411040, Zm00018ab024410, Zm00018ab024420, Zm00018ab097250, Zm00018ab104920, Zm00018ab192890, Zm00018ab283540, Zm00018ab290550, Zm00018ab315970, Zm00018ab332880, Zm00018ab333180, Zm00018ab395240, Zm00018ab403770, Zm00018ab454610, Zm00018ab454620, Zm00018ab085230, Zm00018ab096150, Zm00018ab122200, Zm00018ab157380, Zm00018ab161810, Zm00018ab161970, Zm00018ab163380, Zm00018ab203550, Zm00018ab204310, Zm00018ab208570, Zm00018ab209640, Zm00018ab394360, Zm00018ab423900, Zm00018ab427150, Zm00018ab431250, Zm00018ab437580, Zm00018ab455500
